ESR-mediated signaling

Organism: Rattus norvegicus
Source: Reactome R-RNO-8939211

Inferred computationally, by protein orthology, from the curated human pathway; names of forms and residue numbers follow that pathway's proteins.

Part of: Signaling by Nuclear Receptors
Sub-pathways:
- Extra-nuclear estrogen signaling
- Estrogen-dependent gene expression

References, PMID: 23954741, 23810978, 28539435, 27288742

Steps, following the curated links (steps without a link are placed after those that make their inputs):

(1) ESTG binds ESR1:chaperone complex
Equation: ESR1:chaperone complex + ESTG -> ESTG:ESR1:chaperone complex
Takes place in: nucleoplasm
Where:
  ESR1:chaperone complex = complex of 2 PTGES3, HSP90 dimer:ATP, ESR1, 2 TPR-containing co-chaperones
  HSP90 dimer:ATP = complex of 2 HSP90:ATP
  HSP90:ATP = complex of ATP, HSP-90
  HSP-90 = any of Hsp90aa1(2-732), Hsp90ab1(2-724)
  TPR-containing co-chaperones = any of Homologues of PPID, FKBP4(1-459), F7EYK0, PPP5C
  Homologues of PPID = any of Ppidl1, PPID
  ESTG = estrogen
  ESTG:ESR1:chaperone complex = complex of ESR1:chaperone complex, ESTG
References, PMID: 11795466, 9295332, 10207098, 15094156, 19274700, 18451092, 11478682, 12943986, 10822011, 10588810, 11162936, 9817749, 9183567, 6201744, 7892243, 9707442, 11250728, 16809759
Followed by: step 3

(2) ESTG binds ESR2:chaperone complex
Equation: ESR2:chaperone complex + ESTG -> ESTG:ESR2:chaperone complex
Takes place in: nucleoplasm
Where:
  ESR2:chaperone complex = complex of 2 PTGES3, HSP90 dimer:ATP, 2 TPR-containing co-chaperones, ESR2
  ESTG:ESR2:chaperone complex = complex of ESR2:chaperone complex, ESTG
References, PMID: 11795466, 9295332, 10207098, 15094156, 19274700, 18451092, 11478682, 12943986, 10822011, 10588810, 11162936, 9817749, 9183567, 6201744, 7892243, 9707442, 11250728, 16809759
Followed by: step 3

(3) HSP90-dependent ATP hydrolysis promotes release of ESR:ESTG from chaperone complex
Equation: ESR:ESTG:chaperone complex -> 2 PTGES3 + 2 Pi + ESR:ESTG + 2 TPR-containing co-chaperones + 2 HSP-90 + ADP
Takes place in: nucleoplasm
Catalysed by: ESR:ESTG:chaperone complex, ATP hydrolysis activity (active unit: HSP-90) (EC 3.6.1.3)
Where:
  ESR:ESTG:chaperone complex = any of ESTG:ESR1:chaperone complex, ESTG:ESR2:chaperone complex
  ESR:ESTG = any of ESR2:ESTG, ESR1:ESTG
  ESR2:ESTG = complex of ESR2, ESTG
  ESR1:ESTG = complex of ESR1, ESTG
References, PMID: 9295332, 9115298, 9817749, 7906860, 9707442, 18451092, 1730655
Followed by: step 4

(4) ESR dimerizes
Equation: 2 ESR:ESTG -> ESR multimer:ESTG
Takes place in: nucleoplasm
Where:
  ESR multimer:ESTG = any of ESR1 dimer:ESTG, ESR2 dimer:ESTG, ESR1:ESR2:ESTG
  ESR1 dimer:ESTG = complex of ESR1 homodimer, 2 ESTG
  ESR1 homodimer = complex of 2 ESR1
  ESR2 dimer:ESTG = complex of 2 ESR2, 2 ESTG
  ESR1:ESR2:ESTG = complex of 2 ESTG, ESR1:ESR2
  ESR1:ESR2 = complex of ESR1, ESR2
References, PMID: 25500870, 23850489, 9346945, 23684889, 8221895, 20353944, 3167974, 24071518, 19274700, 18451092, 23375374, 1720327, 26153859, 23403292, 25303530
Leads on, in another pathway, to: Binding of AP1 transcriptional activator complexes to CCND1 promoter (in Estrogen-dependent gene expression); ERBB4s80 forms a complex with estrogen receptor ESR1 (in Nuclear signaling by ERBB4); ESR1:ESTG and EP300 are recruited to TFF3 promoter (in Estrogen-dependent gene expression); RUNX1 binds ESR1 (in RUNX1 regulates estrogen receptor mediated transcription); ESR1:ESTG and KDM4B bind H3K9me3 target gene enhancers (in Estrogen-dependent gene expression)

(5) ESR1 binds ESR1 antagonists
Equation: ESR1:chaperone complex + ESR1 antagonists -> ESR1:ESR1 antagonists
Takes place in: nucleoplasm
Where:
  ESR1 antagonists = any of LY-156758, ZD-9238, TSE-424, TAM, clomiphene
  LY-156758 = raloxifene [Guide to Pharmacology:2820]
  ZD-9238 = fulvestrant [Guide to Pharmacology:1015]
  TSE-424 = bazedoxifene [Guide to Pharmacology:7355]
  TAM = tamoxifen [Guide to Pharmacology:1016]
  clomiphene = clomiphene [Guide to Pharmacology:4159]
  ESR1:ESR1 antagonists = complex of ESR1:chaperone complex, ESR1 antagonists
References, PMID: 21693498, 10507743, 33151906, 11150164, 14605097, 23901263, 2011412, 9357492, 10485477, 17033922, 12672240, 28043088, 20379036, 20091498, 22393957, 9048584, 33046982

(6) ESR1 binds ESR1 agonists
Equation: ESR1:chaperone complex + ESR1 agonists -> ESR1:ESR1 agonists
Takes place in: nucleoplasm
Where:
  ESR1 agonists = any of stilboestrol, ethinylestradiol, TAM, tibolone
  stilboestrol = diethylstilbestrol [Guide to Pharmacology:2801]
  ethinylestradiol = ethinylestradiol [Guide to Pharmacology:7071]
  tibolone = tibolone [Guide to Pharmacology:9711]
  ESR1:ESR1 agonists = complex of ESR1 agonists, ESR1:chaperone complex
References, PMID: 15639680, 9048584, 11150164

(7) 27-hydroxysterol binds ESR1, ESR2
Equation: 27-OH-CHOL + ESR1,2 -> 27-OH-CHOL:ESR1,2
Takes place in: nucleoplasm
Where:
  27-OH-CHOL = (25R)-cholest-5-ene-3beta,26-diol
  ESR1,2 = any of ESR1, ESR2
  27-OH-CHOL:ESR1,2 = complex of 27-OH-CHOL, ESR1,2
References, PMID: 24288332, 17873880, 26610607

(8) Estrogen-independent phosphorylation of ESR1 S118 by MAPK1 and MAPK3
Equation: ESR1:chaperone complex + ATP -> PTGES3 + Pi + HSP-90 + TPR-containing co-chaperones + p-S118-ESR1 dimer + ADP
Takes place in: nucleoplasm
Catalysed by: p-T,Y MAPK dimers, protein serine/threonine kinase activity (EC 2.7.11.-)
Where:
  p-S118-ESR1 dimer = complex of 2 p-S118-ESR1 (Esr1)
  p-S118-ESR1 (Esr1): with O-phospho-L-serine at 118
  p-T,Y MAPK dimers = any of p-T202, Y204 MAPK3 dimer, p-Y185,Y187 MAPK1 dimer
  p-T202, Y204 MAPK3 dimer = complex of 2 p-T202,Y204-MAPK3 (Mapk3)
  p-T202,Y204-MAPK3 (Mapk3): with O-phospho-L-threonine at 202, O4'-phospho-L-tyrosine at 204
  p-Y185,Y187 MAPK1 dimer = complex of 2 p-T185,Y187-MAPK1 (Mapk1)
  p-T185,Y187-MAPK1 (Mapk1): with O-phospho-L-threonine at 185, O4'-phospho-L-tyrosine at 187
References, PMID: 7984152, 7689695, 8180109, 25597633, 17615152, 8327492, 12118371, 8232319, 7784095, 8641283

Members (sub-pathways included) (127): A0A0G2JXM2, A0A0G2K736, A0A8I5ZKV9, A0A8I5ZYY0, A0A8I6A2X2, A0A8I6A7P3, A0A8I6AFW8, A0A8I6AGQ8, A0A8I6APA0, Akt1, Akt2, Akt3, Areg, Atf2, Btc, Calm3, Carm1, Cav1, Cav2, Cbfb, Cdk9, Cdkn1b, Cited1, Creb1, Crebbp, D3ZJ08, D3ZXP3, Egf, Egfr, Ep300, Erbb4, Ereg, Esr1, Esr2, F7EYK0, Fkbp4, Fos, Foxa1, Foxo3, Gnai1, Gnai2, Gnai3, Gnat3, Greb1, Gtf2a1, Gtf2a2, Gtf2f1, Gtf2f2, H2ab2, H2ac1, H2ac10, H2ac18, H2ac4, H2aj, H2az2, H2bc1, H2bc4, H2bcl1, H3c10, H3f3b, H4c2, Hbegf, Hdac1, Hist1h2ai, Hist1h2bq, Hist3h2ba, Hras, Hsp90aa1, Hsp90ab1, Igf1r, Jun, Kat2b, Kat5, Kdm4b, Kras, M0RBH0, M0RBQ5, Mapk1, Mapk3, Mmp2, Mmp3, Mmp7, Mmp9, Ncoa3, Nos3, Nr5a2, Nras, Nrip1, Pdpk1, Pgr, Pik3ca, Pik3r1, Pik3r2, Pik3r3, Polr2a, Polr2b, Polr2c, Polr2e, Polr2f, Polr2g, Polr2h, Polr2i, Polr2j, Pou2f1, Ppid, Ppidl1, Ppp5c, Prkcz, Prmt1, Ptges3, Ptk2, Q2TGI9, Q99NH5, Runx1, S1pr3, Shc1, Sphk1, Src, Strn, Tbp, Tgfa, Tle3, Uhmk1, Xpo1, Yy1, Zdhhc7, Zfp217